AGORA2 Clostridium boliviensis ERR171272: Aminosugar metabolism
Organism: Clostridium boliviensis ERR171272
17 reactions and 44 genes.

- N,N-diacetylchitobiose + Water <=> 2 N-acetyl-D-glucosamine in the cytosol. Hexosaminidase (EC 3.2.1.52), encoded by ERR171272.contigs.RAST.CDS.4459 or ERR171272.contigs.RAST.CDS.690 or ERR171272.contigs.RAST.CDS.945 or ERR171272.contigs.RAST.CDS.870 or ERR171272.contigs.RAST.CDS.866.
- CDPglucose => CDP-4-dehydro-6-deoxy-D-glucose + Water in the cytosol. CDPglucose 4,6-hydro-lyase (EC 4.2.1.45), encoded by ERR171272.contigs.RAST.CDS.3411.
- N-Acetyl-D-glucosamine 1-phosphate + proton + UTP => Diphosphate + UDP-N-acetyl-alpha-D-glucosamine(2-) in the cytosol. UDP-N-Acetylglucosamine Diphosphorylase (EC 2.7.7.23), encoded by unknown gene and ERR171272.contigs.RAST.CDS.1662.
- UDP-N-acetyl-alpha-D-glucosamine(2-) <=> UDP-N-acetyl-D-mannosamine in the cytosol. UDP-N-acetylglucosamine 2-epimerase (EC 5.1.3.14), encoded by ERR171272.contigs.RAST.CDS.4669 or ERR171272.contigs.RAST.CDS.829 or ERR171272.contigs.RAST.CDS.5357.
- UDP-N-acetyl-D-mannosamine + Undecaprenyl diphospho N-acetyl-glucosamine <=> N-Acetyl-beta-D-mannosaminyl-1,4-N-acetyl-D- glucosaminyldiphosphoundecaprenol + proton + UDP in the cytosol. beta-1,4-N-acetylmannosaminyltransferase (EC 2.4.1.187), no gene assigned.
- Water + UDP-N-acetyl-alpha-D-glucosamine(2-) <=> N-acetyl-D-mannosamine + proton + UDP in the cytosol. UDP-N-acetyl-D-glucosamine 2-epimerase (Hydrolysis) (EC 3.2.1.183, 5.1.3.14, 5.1.3.7), encoded by ERR171272.contigs.RAST.CDS.829 or ERR171272.contigs.RAST.CDS.5357 or ERR171272.contigs.RAST.CDS.4669.
- N-acetyl-D-mannosamine + Water + Phosphoenolpyruvate => N-acetylneuraminate + hydrogenphosphate in the cytosol. N-acetylneuraminate synthase (EC 2.5.1.56, 4.1.3.19), encoded by ERR171272.contigs.RAST.CDS.4670.
- N-acetylneuraminate => N-acetyl-D-mannosamine + Pyruvate in the cytosol. N-Acetylneuraminate lyase (EC 4.1.3.3), encoded by ERR171272.contigs.RAST.CDS.2870 or ERR171272.contigs.RAST.CDS.3342 or ERR171272.contigs.RAST.CDS.3489.
- N-acetyl-D-mannosamine + ATP => N-acetyl-D-mannosamine 6-phosphate(2-) + ADP + proton in the cytosol. N-Acetyl-D-Mannosamine Kinase (EC 2.7.1.60), encoded by ERR171272.contigs.RAST.CDS.1892 or ERR171272.contigs.RAST.CDS.3491.
- N-acetyl-D-mannosamine 6-phosphate(2-) <=> N-acetyl-D-glucosamine 6-phosphate(2-) in the cytosol. N-acetylmannosamine 6-phosphate epimerase (EC 5.1.3.9), encoded by ERR171272.contigs.RAST.CDS.3490 or ERR171272.contigs.RAST.CDS.5052 or ERR171272.contigs.RAST.CDS.2217 or ERR171272.contigs.RAST.CDS.4300.
- N-acetyl-D-glucosamine 6-phosphate(2-) + Water => Acetate + D-Glucosamine 6-phosphate in the cytosol. N-Acetylglucosamine-6-Phosphate Deacetylase (EC 3.5.1.25), encoded by ERR171272.contigs.RAST.CDS.868 or ERR171272.contigs.RAST.CDS.3632 or ERR171272.contigs.RAST.CDS.5580 or ERR171272.contigs.RAST.CDS.3590 or ERR171272.contigs.RAST.CDS.1348.
- D-Glucosamine 6-phosphate + Water => D-Fructose 6-phosphate + Ammonium in the cytosol. Glucosamine-6-Phosphate Deaminase (EC 3.5.99.6), encoded by (ERR171272.contigs.RAST.CDS.867 or ERR171272.contigs.RAST.CDS.5579 or ERR171272.contigs.RAST.CDS.768 or ERR171272.contigs.RAST.CDS.3582 or ERR171272.contigs.RAST.CDS.1947 or ERR171272.contigs.RAST.CDS.3283) or ERR171272.contigs.RAST.CDS.3600.
- D-Fructose 6-phosphate + L-glutamine => D-Glucosamine 6-phosphate + L-glutamate in the cytosol. Glutamine-Fructose-6-Phosphate Transaminase (EC 2.6.1.16), encoded by ERR171272.contigs.RAST.CDS.5803 or ERR171272.contigs.RAST.CDS.2839.
- N-acetylneuraminate + CTP => CMP-N-acetyl-beta-neuraminate(2-) + Diphosphate in the cytosol. CMP Sialic Acid Synthase (EC 2.7.7.43), encoded by ERR171272.contigs.RAST.CDS.1085 or ERR171272.contigs.RAST.CDS.4668.
- UDP-N-acetyl-alpha-D-glucosamine(2-) <=> UDP-N-acetyl-D-galactosamine(2-) in the cytosol. UDP-N-Acetylglucosamine 4-Epimerase (EC 5.1.3.7), encoded by ERR171272.contigs.RAST.CDS.5369 or ERR171272.contigs.RAST.CDS.5383 or ERR171272.contigs.RAST.CDS.4674 or ERR171272.contigs.RAST.CDS.187 or ERR171272.contigs.RAST.CDS.2788.
- Phosphoenolpyruvate + UDP-N-acetyl-alpha-D-glucosamine(2-) <=> hydrogenphosphate + UDP-N-acetyl-3-O-(1-carboxyvinyl)-D-glucosamine in the cytosol. UDP-N-acetylglucosamine 1-carboxyvinyltransferase (EC 2.5.1.7), encoded by ERR171272.contigs.RAST.CDS.4274 or ERR171272.contigs.RAST.CDS.2792.
- UDP-D-galactose(2-) => UDP-D-galacto-1,4-furanose in the cytosol. UDPgalactopyranose mutase (EC 5.4.99.9), encoded by ERR171272.contigs.RAST.CDS.5300.